Salmonella enterica subsp. enterica serovar Enteritidis FORC_007

Carbohydrate-active enzymes of this genome, by CAZy family (locus or protein name [GenBank protein]).
Taxonomy ID: 149539
Lineage: cellular organisms; Bacteria; Pseudomonadati; Pseudomonadota; Gammaproteobacteria; Enterobacterales; Enterobacteriaceae; Salmonella; Salmonella enterica; Salmonella enterica subsp. enterica
Glycoside Hydrolases (GH) in 53 proteins; GlycosylTransferases (GT) in 43 proteins; Carbohydrate Esterases (CE) in 3 proteins; Carbohydrate-Binding Modules (CBM) in 12 proteins

GH1 (2): FORC7_0058 [ALG54960.1]; FORC7_3745 [ALG58647.1]
GH3 (2): FORC7_2674 [ALG57576.1]; FORC7_3001 [ALG57903.1]
GH4 (2): FORC7_2556 [ALG57458.1]; FORC7_0539 [ALG55441.1]
GH8 (1): FORC7_0222 [ALG55124.1]
GH13 (4): FORC7_0170 [ALG55072.1]; FORC7_0667 [ALG55569.1]; FORC7_1865 [ALG56767.1]; FORC7_2321 [ALG57223.1]
GH18 (1): FORC7_2588 (fragment) [ALG57490.1]
GH18+CBM5 (1): FORC7_0831 [ALG55733.1]
GH19 (2): FORC7_2778 [ALG57680.1]; FORC7_1980 (fragment) [ALG56882.1]
GH19+CBM73 (1): FORC7_1340 [ALG56242.1]
GH23 (5): FORC7_3808 [ALG58708.1]; FORC7_0797 [ALG55699.1]; FORC7_3392 [ALG58294.1]; FORC7_3566 [ALG58468.1]; FORC7_2052 [ALG56954.1]
GH23+CBM50+CBM50 (1): FORC7_1319 [ALG56221.1]
GH24 (3): FORC7_p009 (fragment) [ALG59302.1]; FORC7_1965 [ALG56867.1]; FORC7_0234 (fragment) [ALG55136.1]
GH31 (3): FORC7_0856 [ALG55758.1]; FORC7_0085 [ALG54987.1]; FORC7_4239 [ALG59139.1]
GH33 (1): FORC7_2631 [ALG57533.1]
GH37 (2): FORC7_0236 [ALG55138.1]; FORC7_2055 [ALG56957.1]
GH43 (1): FORC7_1428 [ALG56330.1]
GH73 (2): FORC7_0172 [ALG55074.1]; FORC7_2701 [ALG57603.1]
GH77 (1): FORC7_0324 [ALG55226.1]
GH90 (1): FORC7_1048 (fragment) [ALG55950.1]
GH102 (1): FORC7_3683 [ALG58585.1]
GH103 (1): FORC7_3519 [ALG58421.1]
GH105 (1): FORC7_1914 [ALG56816.1]
GH108 (2): FORC7_2218 [ALG57120.1]; FORC7_0829 [ALG55731.1]
GH127 (1): FORC7_0155 [ALG55057.1]
GH186 (2): FORC7_2733 [ALG57635.1]; FORC7_2253 [ALG57155.1]
GHnc (4): FORC7_0041 [ALG54943.1]; FORC7_p110 [ALG59403.1]; FORC7_p044 [ALG59337.1]; FORC7_2684 [ALG57586.1]
GT1 (1): FORC7_3466 [ALG58368.1]
GT2 (10): FORC7_0220 [ALG55122.1]; FORC7_1046 [ALG55948.1]; FORC7_2944 [ALG57846.1]; FORC7_2732 [ALG57634.1]; FORC7_2917 [ALG57819.1]; FORC7_3121 [ALG58023.1]; FORC7_0126 [ALG55028.1]; FORC7_3220 (fragment) [ALG58122.1]; FORC7_2948 [ALG57850.1]; FORC7_2919 [ALG57821.1]
GT4 (6): FORC7_0111 [ALG55013.1]; FORC7_2918 [ALG57820.1]; FORC7_2939 [ALG57841.1]; FORC7_2933 [ALG57835.1]; FORC7_0119 [ALG55021.1]; FORC7_0114 [ALG55016.1]
GT5 (1): FORC7_0303 [ALG55205.1]
GT8 (2): FORC7_0115 [ALG55017.1]; FORC7_0116 [ALG55018.1]
GT9 (3): FORC7_0110 [ALG55012.1]; FORC7_0122 [ALG55024.1]; FORC7_0121 [ALG55023.1]
GT19 (1): FORC7_1344 [ALG56246.1]
GT20 (1): FORC7_1898 [ALG56800.1]
GT26 (1): FORC7_4317 [ALG59217.1]
GT28 (1): FORC7_1450 [ALG56352.1]
GT30 (1): FORC7_0109 [ALG55011.1]
GT35 (2): FORC7_0304 [ALG55206.1]; FORC7_0323 [ALG55225.1]
GT51 (4): FORC7_3357 [ALG58259.1]; FORC7_1385 [ALG56287.1]; FORC7_0344 [ALG55246.1]; FORC7_4015 [ALG58915.1]
GT56 (1): FORC7_4319 [ALG59219.1]
GT73 (1): FORC7_0118 [ALG55020.1]
GT83 (1): FORC7_3124 [ALG58026.1]
GT119 (2): FORC7_1451 [ALG56353.1]; FORC7_0971 [ALG55873.1]
GT120 (1): FORC7_4318 [ALG59218.1]
GT121 (1): FORC7_0120 [ALG55022.1]
GTnc (2): FORC7_2946 [ALG57848.1]; FORC7_4104 [ALG59004.1]
CE8 (1): FORC7_1541 [ALG56443.1]
CE9 (1): FORC7_0933 [ALG55835.1]
CE11 (1): FORC7_1444 [ALG56346.1]
CBM34+GH13 (1): FORC7_1200 [ALG56102.1]
CBM48+GH13 (4): FORC7_2322 [ALG57224.1]; FORC7_0301 [ALG55203.1]; FORC7_2320 [ALG57222.1]; FORC7_0300 [ALG55202.1]
CBM50 (4): FORC7_3613 [ALG58515.1]; FORC7_3731 [ALG58633.1]; FORC7_1935 [ALG56837.1]; FORC7_3487 [ALG58389.1]